# Medtr5g043880 targets

Organism: Medicago truncatula
Source: PlantRegMap
Method: promoter motif matches that lie in conserved elements or pass the FunTFBS conservation filter

Targets with a functional binding site (FunTFBS) (12):
Medtr7g109360 Medtr0188s0020 Medtr5g025610 Medtr1g099815 Medtr8g037220 Medtr5g080800 Medtr3g085330 Medtr3g081050 Medtr2g104800 Medtr7g011010 Medtr1g102240 Medtr8g099300

Targets with a motif in a conserved element (45):
Medtr1g018550, Medtr6g021950, Medtr8g087540, Medtr0021s0200, Medtr3g073780, Medtr1g106215, Medtr8g006895, Medtr8g012960, Medtr7g026750, Medtr7g087130, Medtr2g089520, Medtr1g029690, Medtr8g012940, Medtr3g065490, Medtr3g027790, Medtr2g022280, Medtr1g088480, Medtr7g098440, Medtr8g085960, Medtr1g082940, Medtr4g124990, Medtr7g018370, Medtr0055s0130, Medtr4g113650, Medtr5g098825,
Medtr1g017500, Medtr4g039430, Medtr1g053470, Medtr7g113405, Medtr4g009055, Medtr4g096990, Medtr1g074930, Medtr5g031900, Medtr1g056350, Medtr3g106485, Medtr8g088830, Medtr5g031890, Medtr4g047870, Medtr1g035660, Medtr2g100540, Medtr8g008740, Medtr3g027780, Medtr1g024175, Medtr0212s0070, Medtr0021s0190
